MapMan bin: Lipid metabolism > glycerolipid biosynthesis > phosphatidylcholine > phosphatidylcholine:diacylglycerol cholinephosphotransferase (PDCT)
Species: Populus trichocarpa
Database: MapMan bin assignment (PLAZA 5.0)
Identifier: 5.2.5.7
Parent bin: Lipid metabolism > glycerolipid biosynthesis > phosphatidylcholine

Genes assigned to this bin (2):
- LOC18096705 (phosphatidylcholine:diacylglycerol cholinephosphotransferase 1)
- LOC7473027 (phosphatidylcholine:diacylglycerol cholinephosphotransferase 1)
